5-methoxycarbonylmethyl-2-thiouridine-tRNA biosynthesis in Rhododendron williamsianum

Class: tRNA modification. Proteins placed by automatic annotation (unreviewed entries).

Other members. Genes: C3L33_18645 (A0A6A4KUW6), C3L33_17087 (A0A6A4L415), C3L33_12215 (A0A6A4LEU8)
